# Mycolic acid biosynthesis - Acinetobacter vivianii
KEGG pathway aviv00074
Organism: Acinetobacter vivianii (Prokaryotes > Bacteria > other Gammaproteobacteria > Acinetobacter)
Derived from the reference map by orthology, which does not show that the pathway is active here.
Class: Metabolism > Lipid metabolism

Reactions:
Acetyl-CoA => Malonyl-CoA. ATP + Acetyl-CoA + HCO3- <=> ADP + Orthophosphate + Malonyl-CoA (R00742, EC 6.4.1.2). Catalysed by acetyl-CoA/propionyl-CoA/long-chain acyl-CoA carboxylase, biotin carboxylase, biotin carboxyl carrier protein: LF296_12165.
Malonyl-CoA + Acyl-carrier protein => Malonyl-[acyl-carrier protein]. Malonyl-CoA + Acyl-carrier protein <=> CoA + Malonyl-[acyl-carrier protein] (R01626, EC 2.3.1.39). Catalysed by [acyl-carrier-protein] S-malonyltransferase: fabD (LF296_04450).
Very-long-chain acyl-CoA => Very-long-chain alpha-carboxyacyl-CoA. ATP + Very-long-chain acyl-CoA + HCO3- <=> ADP + Orthophosphate + Very-long-chain alpha-carboxyacyl-CoA (R13256, EC 6.4.1.-). Catalysed by acetyl-CoA/propionyl-CoA/long-chain acyl-CoA carboxylase, biotin carboxylase, biotin carboxyl carrier protein: LF296_12165.
Apo-[acyl-carrier protein] => Acyl-carrier protein. CoA + Apo-[acyl-carrier protein] <=> Adenosine 3',5'-bisphosphate + Acyl-carrier protein (R01625, EC 2.7.8.7). Catalysed by enterobactin synthetase component D / holo-[acyl-carrier protein] synthase: LF296_08770.

Other genes on the map:
/: holo-[acyl-carrier protein] synthase [EC:6.3.2.14 2.7.8.7]
acpP (LF296_04460): acyl carrier protein [K02078]
LF296_15710: acyl carrier protein [K02078]
LF296_15715: phosphopantetheine-binding protein [K02078]
